# Enterococcus faecium PR02395-7

Carbohydrate-active enzymes of this genome, by CAZy family (locus or protein name [GenBank protein]).
Taxonomy ID: 1352
Lineage: cellular organisms; Bacteria; Bacillati; Bacillota; Bacilli; Lactobacillales; Enterococcaceae; Enterococcus
Glycoside Hydrolases (GH) in 53 proteins; GlycosylTransferases (GT) in 24 proteins; Polysaccharide Lyases (PL) in 1 proteins; Carbohydrate Esterases (CE) in 3 proteins; Auxiliary Activitys (AA) in 1 proteins; Carbohydrate-Binding Modules (CBM) in 9 proteins

GH1 (10): IUH70_01510 [QUU15149.1]; IUH70_10935 [QUU14403.1]; IUH70_01725 [QUU15188.1]; IUH70_01740 (AscB) [QUU15191.1]; IUH70_09180 [QUU14088.1]; IUH70_05065 [QUU15791.1]; IUH70_02890 [QUU15406.1]; IUH70_14510 [QUU16256.1]; IUH70_02935 [QUU15413.1]; IUH70_00155 (LacG) [QUU14898.1]
GH2 (1): IUH70_07700 [QUU13827.1]
GH4 (2): IUH70_04920 [QUU15763.1]; IUH70_09185 [QUU14089.1]
GH13 (4): IUH70_01720 [QUU15187.1]; IUH70_02110 (TreC) [QUU15261.1]; IUH70_13495 [QUU14832.1]; IUH70_06765 [QUU16104.1]
GH23 (4): IUH70_13190 [QUU14781.1]; IUH70_00255 [QUU14918.1]; IUH70_05165 (fragment) [QUU15811.1]; IUH70_15180 [QUU16497.1]
GH28 (2): IUH70_11950 [QUU14580.1]; IUH70_11920 [QUU14575.1]
GH32 (1): IUH70_14110 [QUU16349.1]
GH36 (1): IUH70_07705 [QUU13828.1]
GH38 (1): IUH70_12040 [QUU14598.1]
GH43 (1): IUH70_11225 [QUU14457.1]
GH43+CBM91 (1): IUH70_11930 [QUU14577.1]
GH51 (2): IUH70_11230 [QUU16194.1]; IUH70_11255 [QUU14462.1]
GH53+CBM61 (1): IUH70_00170 [QUU14901.1]
GH65 (2): IUH70_13460 [QUU14825.1]; IUH70_01920 [QUU15225.1]
GH73 (5): IUH70_02070 [QUU15253.1]; IUH70_12850 [QUU14721.1]; IUH70_05715 [QUU15909.1]; IUH70_13225 [QUU14786.1]; IUH70_13875 [QUU16304.1]
GH73+CBM50 (1): IUH70_06310 [QUU16020.1]
GH73+CBM50+CBM50+CBM50+CBM50+CBM50+CBM50 (1): IUH70_12195 [QUU14625.1]
GH78 (1): IUH70_06640 [QUU16082.1]
GH85 (1): IUH70_01070 (fragment) [QUU15072.1]
GH88 (2): IUH70_10025 [QUU14243.1]; IUH70_10015 [QUU14241.1]
GH92 (1): IUH70_12055 [QUU14601.1]
GH105 (2): IUH70_11955 [QUU14581.1]; IUH70_01130 [QUU15082.1]
GH125 (1): IUH70_12045 [QUU14599.1]
GH154 (1): IUH70_10020 [QUU14242.1]
GH170 (2): IUH70_06230 [QUU16005.1]; IUH70_03035 [QUU15431.1]
GH172 (1): IUH70_03280 [QUU15478.1]
GT1 (1): IUH70_04940 [QUU15767.1]
GT2 (6): IUH70_04305 [QUU15665.1]; IUH70_04225 [QUU15650.1]; IUH70_01310 [QUU15117.1]; IUH70_04235 [QUU15652.1]; IUH70_01825 [QUU15207.1]; IUH70_02655 [QUU15361.1]
GT2+GT2 (1): IUH70_04285 [QUU15661.1]
GT4 (4): IUH70_04585 [QUU15716.1]; IUH70_04580 [QUU15715.1]; IUH70_09005 [QUU14059.1]; IUH70_04310 [QUU15666.1]
GT8 (2): IUH70_07180 [QUU13732.1]; IUH70_07185 [QUU13733.1]
GT14 (1): IUH70_04315 [QUU15667.1]
GT26 (1): IUH70_09025 [QUU14063.1]
GT28 (1): IUH70_03755 (MurG) [QUU15563.1]
GT51 (3): IUH70_09235 [QUU14099.1]; IUH70_12025 [QUU14595.1]; IUH70_06360 [QUU16030.1]
GT119 (3): IUH70_05915 [QUU15949.1]; IUH70_07005 [QUU13700.1]; IUH70_02680 [QUU15366.1]
GTnc (1): IUH70_04230 [QUU15651.1]
PL9 (1): IUH70_02580 [QUU15346.1]
CE8 (1): IUH70_11940 (fragment) [QUU14579.1]
CE9 (1): IUH70_05650 (NagA) [QUU15896.1]
CE12 (1): IUH70_12005 [QUU14591.1]
AA10 (1): IUH70_04505 [QUU15700.1]
CBM34+GH13 (1): IUH70_06915 [QUU13684.1]
CBM50 (4): IUH70_06050 [QUU15972.1]; IUH70_05270 [QUU15830.1]; IUH70_05590 [QUU15891.1]; IUH70_02375 [QUU15308.1]